16bestgem Pylaiella littoralis: D-myo-inositol (3,4,5,6)-tetrakisphosphate biosynthesis
Organism: Pylaiella littoralis
3 reactions and 4 genes.

reaction | equation | compartment | EC | gene rule | PMID
2.7.1.133-RXN: ATP:1D-myo-inositol-1,3,4-trisphosphate 6-phosphotransferase | D-myo-inositol (1,3,4)-trisphosphate + ATP -> H+ + D-myo-inositol (1,3,4,6)-tetrakisphosphate + ADP | cytosol | - | (P_littoralis_Contig217_77_2) or (P_littoralis_Contig18_123_3) or (P_littoralis_Contig299_1_6) | -
2.7.1.140-RXN: ATP:1D-myo-inositol-1,3,4,6-tetrakisphosphate 5-phosphotransferase | D-myo-inositol (1,3,4,6)-tetrakisphosphate + ATP -> H+ + D-myo-inositol 1,3,4,5,6-pentakisphosphate + ADP | cytosol | - | P_littoralis_Contig29_95_3 | -
2.7.1.134-RXN: ATP:1D-myo-inositol-3,4,5,6-tetrakisphosphate 1-phosphotransferase | D-myo-inositol (3,4,5,6)-tetrakisphosphate + ATP <-> H+ + D-myo-inositol 1,3,4,5,6-pentakisphosphate + ADP | cytosol | - | (P_littoralis_Contig217_77_2) or (P_littoralis_Contig18_123_3) | -